Organism: Burkholderia mayonis. Proteins placed by automatic annotation (unreviewed entries).

Sub-pathway: L-seryl-tRNA(Sec) from L-serine and tRNA(Sec)
Step 1 of 1: serine--tRNA ligase (EC 6.1.1.11). Genes: serS (WS70_13060, A0A1B4FG80)
  tRNA(Ser) + L-serine + ATP = L-seryl-tRNA(Ser) + AMP + diphosphate + H(+) [RHEA:12292]
  tRNA(Sec) + L-serine + ATP = L-seryl-tRNA(Sec) + AMP + diphosphate + H(+) [RHEA:42580]

Sub-pathway: selenocysteinyl-tRNA(Sec) from L-seryl-tRNA(Sec) (bacterial route)
Step 1 of 1: L-seryl-tRNA(Sec) selenium transferase (EC 2.9.1.1). Genes: selA (WS70_25365, A0A1B4FN10)
  L-seryl-tRNA(Sec) + selenophosphate + H(+) = L-selenocysteinyl-tRNA(Sec) + phosphate [RHEA:22728]

Pathway: selenocysteinyl-tRNA(Sec) biosynthesis (aminoacyl-trna biosynthesis) in Burkholderia mayonis.
